One subsystem of EMBL GEMs Fimbriiglobus ruber SP5, a genome-scale metabolic model of Fimbriiglobus ruber SP5: 3 reactions and 2 genes.
The model file names no subsystems; reactions are grouped by the subsystem or pathway that their identifiers have in BiGG, VMH, KEGG or MetaCyc, so a group may be only a fragment of its pathway.

1. ACP1 FMN, EC 3.1.3.2
   FMN + H2O → Phosphate + Riboflavin  (cytosol)
   Genes: WP_088259443.1

2. GTP cyclohydrolase II
   GTP + 3 H2O → Formate + 2 H+ + Diphosphate + 2 5 Diamino 6 hydroxy 4 5 phosphoribosylamino pyrimidine  (cytosol)
   Genes: WP_088257386.1

3. Diaminohydroxyphosphoribosylaminopyrimidine deaminase
   H+ + H2O + 2 5 Diamino 6 hydroxy 4 5 phosphoribosylamino pyrimidine → 5-Amino-6-(5'-phosphoribosylamino)uracil + Ammonium  (cytosol)

Genes: WP_088259443.1, WP_088257386.1

Subsystem: Riboflavin metabolism